# C5-Branched dibasic acid metabolism - Vibrio neocaledonicus
KEGG pathway vnl00660
Organism: Vibrio neocaledonicus (Prokaryotes > Bacteria > other Gammaproteobacteria > Vibrio)
Projected from a reference pathway through KEGG orthologs, so not all of it need apply to this organism.
Only part of this genome's gene assignments is listed here.
Class: Metabolism > Carbohydrate metabolism

Isoleucine biosynthesis, pyruvate => 2-oxobutanoate (module M00535, partly present):
1) Pyruvate => (R)-2-Methylmalate. Reaction R07399.
2) (R)-2-Methylmalate <=> 2-Methylmaleate. (R)-2-Methylmalate <=> 2-Methylmaleate + H2O (R03896, EC 4.2.1.35). Catalysed by 3-isopropylmalate/(R)-2-methylmalate dehydratase large subunit: leuC (D3H41_01710); 3-isopropylmalate/(R)-2-methylmalate dehydratase small subunit: leuD (D3H41_01705).
3) 2-Methylmaleate <=> D-erythro-3-Methylmalate. 2-Methylmaleate + H2O <=> D-erythro-3-Methylmalate (R03898, EC 4.2.1.35). Catalysed by 3-isopropylmalate/(R)-2-methylmalate dehydratase large subunit: leuC; 3-isopropylmalate/(R)-2-methylmalate dehydratase small subunit: leuD.
4) D-erythro-3-Methylmalate <=> 2-Oxobutanoate. 2-Oxobutanoate + CO2 + NADH + H+ <=> D-erythro-3-Methylmalate + NAD+ (R00994, EC 1.1.1.85). Catalysed by 3-isopropylmalate dehydrogenase: leuB (D3H41_01715).

Further reactions:
- Pyruvate => (S)-2-Acetolactate. (S)-2-Acetolactate + CO2 <=> 2 Pyruvate (R00226, EC 2.2.1.6). Catalysed by acetolactate synthase I/II/III large subunit: D3H41_01755, D3H41_16615, alsS (D3H41_19605); acetolactate synthase I/III small subunit: D3H41_01760; acetolactate synthase II small subunit: D3H41_16620.
- (S)-2-Acetolactate => (R)-Acetoin. (S)-2-Acetolactate <=> (R)-Acetoin + CO2 (R02948, EC 4.1.1.5). Catalysed by acetolactate decarboxylase: budA (D3H41_19600).
- Itaconate <=> Itaconyl-CoA. ATP + Itaconate + CoA <=> ADP + Orthophosphate + Itaconyl-CoA (R02404, EC 6.2.1.5). Catalysed by succinyl-CoA synthetase alpha subunit: D3H41_04340; succinyl-CoA synthetase beta subunit: D3H41_04335.
